Organism: Rhodoferax saidenbachensis. Proteins placed by automatic annotation (unreviewed entries).

Sub-pathway: CTP from cytidine
Step 1 of 3: uridine/cytidine kinase (EC 2.7.1.48). Genes: udk (RS694_14360, A0A1P8KC93)
  uridine + ATP = UMP + ADP + H(+) [RHEA:16825]
  cytidine + ATP = CMP + ADP + H(+) [RHEA:24674]

Pathway: CTP biosynthesis via salvage pathway (pyrimidine metabolism) in Rhodoferax saidenbachensis.
